Phosphatidylethanolamine biosynthesis in Consotaella salsifontis

Class: Phospholipid metabolism. Proteins placed by automatic annotation (unreviewed entries).

Sub-pathway: phosphatidylethanolamine from CDP-diacylglycerol
Step 2 of 2: phosphatidylserine decarboxylase (EC 4.1.1.65). Genes: psd (SAMN05428963_11191, A0A1T4SK12)
  a 1,2-diacyl-sn-glycero-3-phospho-L-serine + H(+) = a 1,2-diacyl-sn-glycero-3-phosphoethanolamine + CO2 [RHEA:20828]
